Organism: Oryza sativa ssp. japonica
Source: MapMan bin assignment (PLAZA 5.0)

Genes assigned to this bin (1):
- LOC4327592 (vacuolar protein sorting-associated protein 36)

MapMan bin: Vesicle trafficking > endocytic trafficking > ESCRT-mediated sorting > ESCRT-II complex > component VPS36
Identifier: 22.4.1.2.3
Parent bin: Vesicle trafficking > endocytic trafficking > ESCRT-mediated sorting > ESCRT-II complex
